Clusters of the STRING functional association network
Organism: Juglans regia

Mixed, incl. Gibberellic acid homeostasis, and STAS domain: LOC108988517, LOC108990738, LOC108994541, LOC108996571, LOC109004651
Mixed, incl. Bax inhibitor 1-related, and L-phenylalanine biosynthetic process: LOC108981335, LOC108983496, LOC108984417, LOC108985426, LOC108985771, LOC108986503, LOC108987421, LOC108988143, LOC108990833, LOC108991309, LOC108995066, LOC108998511, LOC108999101, LOC109002064, LOC109004948, LOC109005917, LOC109006752, LOC109006711, LOC109010078, LOC109010391, LOC109010634, LOC109011286, LOC109011513, LOC109014093, LOC109018640, LOC109019709
Mixed, incl. Bax inhibitor 1-related, and E3 ubiquitin-protein ligase RNF5/RNF185-like: LOC108983496, LOC108985426, LOC108986503, LOC108990833, LOC108995066, LOC108998511, LOC109004948, LOC109005917, LOC109006752, LOC109010391, LOC109010634, LOC109011513, LOC109018640, LOC109019709
Bax inhibitor 1-related, and Pepsin-like domain, plant: LOC108986503, LOC108990833, LOC108998511, LOC109010391, LOC109010634, LOC109018640
Mixed, incl. Bax inhibitor 1-related, and E3 ubiquitin-protein ligase RNF5/RNF185-like: LOC108983496, LOC108985426, LOC108995066, LOC109005917, LOC109006752, LOC109011513
Mixed, incl. L-phenylalanine biosynthetic process, and Terpenoid transport: LOC108981335, LOC108984417, LOC108985771, LOC108987421, LOC108991309, LOC108999101, LOC109002064, LOC109006711, LOC109010078, LOC109011286, LOC109014093
L-phenylalanine biosynthetic process, and Transcription factor IND-like: LOC108985771, LOC108987421, LOC108999101, LOC109006711, LOC109011286
Mixed, incl. Terpenoid transport, and Plant galacturonosyltransferase GAUT: LOC108981335, LOC108984417, LOC108991309, LOC109002064, LOC109010078
Transmembrane amino acid transporter protein, and Metal-nicotianamine transporter YSL-like: LOC108980034, LOC108980223, LOC108981007, LOC108983131, LOC108983144, LOC108983379, LOC108983463, LOC108984555, LOC108985437, LOC108985832, LOC108985928, LOC108987050, LOC108989371, LOC108989582, LOC108990204, LOC108991890, LOC108992114, LOC108993230, LOC108993319, LOC108994874, LOC108994879, LOC108995181, LOC108995740, LOC108996097, LOC108996586, LOC108997446, LOC108999036, LOC108999037, LOC108999055, LOC108999060, LOC108999074, LOC109000114, LOC109001363, LOC109001463, LOC109001901, LOC109002550, LOC109004285, LOC109005109, LOC109006654, LOC109008810, LOC109008811, LOC109009370, LOC109009851, LOC109011149, LOC109012213, LOC109014096, LOC109014369, LOC109015024, LOC109015504, LOC109015838, LOC109015900, LOC109015993, LOC109018255, LOC109019476, LOC109019485, LOC109019954, LOC109019953, LOC109020173, LOC109021292, LOC109021653
Transmembrane amino acid transporter protein, and Metal-nicotianamine transporter YSL-like: LOC108980034, LOC108980223, LOC108981007, LOC108983131, LOC108983144, LOC108983379, LOC108983463, LOC108984555, LOC108985437, LOC108985928, LOC108987050, LOC108989371, LOC108989582, LOC108990204, LOC108991890, LOC108992114, LOC108993230, LOC108993319, LOC108994874, LOC108994879, LOC108995181, LOC108995740, LOC108996586, LOC108997446, LOC108999036, LOC108999037, LOC108999055, LOC108999060, LOC108999074, LOC109000114, LOC109001363, LOC109001463, LOC109001901, LOC109002550, LOC109004285, LOC109006654, LOC109008810, LOC109008811, LOC109009851, LOC109011149, LOC109012213, LOC109014096, LOC109014369, LOC109015024, LOC109015504, LOC109015838, LOC109015900, LOC109015993, LOC109019476, LOC109019485, LOC109019954, LOC109019953, LOC109020173, LOC109021292
Transmembrane amino acid transporter protein, and Metal-nicotianamine transporter YSL-like: LOC108980034, LOC108980223, LOC108981007, LOC108983131, LOC108983144, LOC108983379, LOC108983463, LOC108984555, LOC108985437, LOC108985928, LOC108987050, LOC108989371, LOC108989582, LOC108990204, LOC108991890, LOC108994874, LOC108994879, LOC108995181, LOC108995740, LOC108996586, LOC108999036, LOC108999037, LOC108999055, LOC108999060, LOC108999074, LOC109000114, LOC109001363, LOC109001463, LOC109001901, LOC109002550, LOC109004285, LOC109008810, LOC109008811, LOC109009851, LOC109011149, LOC109012213, LOC109014369, LOC109015024, LOC109015504, LOC109015838, LOC109015900, LOC109015993, LOC109019476, LOC109019485, LOC109019954, LOC109019953, LOC109020173, LOC109021292
Transmembrane amino acid transporter protein, and Metal-nicotianamine transporter YSL-like: LOC108980034, LOC108980223, LOC108983131, LOC108983144, LOC108983463, LOC108984555, LOC108985437, LOC108987050, LOC108989371, LOC108989582, LOC108990204, LOC108994874, LOC108994879, LOC108996586, LOC108999036, LOC108999037, LOC108999055, LOC108999060, LOC109000114, LOC109001363, LOC109001901, LOC109004285, LOC109008810, LOC109008811, LOC109011149, LOC109012213, LOC109014369, LOC109015504, LOC109015838, LOC109015900, LOC109015993, LOC109019954, LOC109019953, LOC109020173
Transmembrane amino acid transporter protein, and Metal-nicotianamine transporter YSL-like: LOC108980034, LOC108980223, LOC108983131, LOC108983144, LOC108984555, LOC108985437, LOC108987050, LOC108989371, LOC108989582, LOC108990204, LOC108994874, LOC108994879, LOC108999037, LOC108999055, LOC108999060, LOC109000114, LOC109001363, LOC109004285, LOC109008810, LOC109008811, LOC109011149, LOC109012213, LOC109014369, LOC109015838, LOC109015900, LOC109015993, LOC109019954, LOC109019953, LOC109020173
Transmembrane amino acid transporter protein, and Ureide permease: LOC108980034, LOC108980223, LOC108983131, LOC108983144, LOC108987050, LOC108990204, LOC108999037, LOC108999060, LOC109004285, LOC109011149, LOC109015838, LOC109015900, LOC109015993, LOC109019954, LOC109019953, LOC109020173
Transmembrane amino acid transporter protein, and Metal-nicotianamine transporter YSL-like: LOC108980034, LOC108980223, LOC108987050, LOC108999037, LOC109004285, LOC109011149, LOC109015838, LOC109015900, LOC109019954, LOC109019953, LOC109020173
Gamma-aminobutyric acid transport, and Transmembrane amino acid transporter protein: LOC108980223, LOC108999037, LOC109004285, LOC109011149, LOC109015838, LOC109019954
Mixed, incl. Ureide permease, and Tryptophan transport: LOC108983131, LOC108983144, LOC108990204, LOC108999060, LOC109015993
Mixed, incl. Metal-nicotianamine transporter YSL-like, and Ureide permease: LOC108984555, LOC108985437, LOC108989371, LOC108989582, LOC108994874, LOC108994879, LOC108999055, LOC109000114, LOC109001363, LOC109008810, LOC109008811, LOC109012213, LOC109014369
U4 snRNP: LOC108979496, LOC108987688, LOC109002935, LOC109020135, LOC109020313
Mixed, incl. Ureide permease, and Gamma-aminobutyric acid transport: LOC108985437, LOC108989371, LOC108994874, LOC108999055, LOC109000114, LOC109012213
Metal-nicotianamine transporter YSL-like, and Ureide permease: LOC108984555, LOC108989582, LOC108994879, LOC109008810, LOC109014369
Amino acid transporter, transmembrane domain, and Protein EXORDIUM-like: LOC108981007, LOC108983379, LOC108985928, LOC108991890, LOC108995181, LOC108995740, LOC109002550, LOC109009851, LOC109015024, LOC109019476, LOC109019485, LOC109021292
Acidic amino acid transport, and Transmembrane amino acid transporter protein: LOC108981007, LOC108985928, LOC108991890, LOC109009851, LOC109019476, LOC109021292
Tryptophan transport, and Protein EXORDIUM-like: LOC108992114, LOC108993230, LOC108993319, LOC108997446, LOC109006654, LOC109014096
Mixed, incl. Ubiquitin family, and Protein DMP: LOC108988526, LOC108993343, LOC108997012, LOC109002380, LOC109006590, LOC109015223
Mixed, incl. High-affinity nitrate transporter accessory, Ig-like domain, and Acidic amino acid transport: LOC108984278, LOC108988016, LOC108996284, LOC109005551, LOC109009189, LOC109009190, LOC109009188, LOC109009204, LOC109010449, LOC109011264, LOC109019416
Mixed, incl. High-affinity nitrate transporter accessory, Ig-like domain, and Zinc finger, UBR-type: LOC108984278, LOC108988016, LOC109005551, LOC109009189, LOC109009190, LOC109009188
Mixed, incl. ABC-transporter N-terminal, and Plant PDR ABC transporter associated: LOC108991304, LOC108992313, LOC108992327, LOC108992326, LOC108992354, LOC108993084, LOC108993085, LOC108993086, LOC108996418, LOC109001795, LOC109003411, LOC109004879, LOC109005289, LOC109009356, LOC109009354, LOC109009355, LOC109014830, LOC109019916
ABC-transporter N-terminal, and Calcineurin-like phosphoesterase: LOC108992313, LOC108992327, LOC108992326, LOC108992354, LOC108993084, LOC108993086, LOC109004879, LOC109005289, LOC109009355, LOC109014830
ABC-transporter N-terminal, and DCD is a plant specific domain in proteins involved in development and programmed cell death. The domain is shared by several proteins in the Arabidopsis and the rice genomes, which otherwise show a different protein architecture. Biological studies ...: LOC108992313, LOC108992354, LOC108993084, LOC109005289, LOC109014830
U4 snRNP: LOC108982185, LOC108998876, LOC109000676, LOC109010907, LOC109022288
Mixed, incl. ATP-binding cassette transporter, PDR-like subfamily G, domain 1, and Phosphoglycerate mutase family: LOC108991304, LOC108993085, LOC108996418, LOC109001795, LOC109003411, LOC109019916
Mixed, incl. Glycosyl transferase family 2, and 11-S seed storage protein, plant: LOC108984611, LOC108984789, LOC108986364, LOC108988734, LOC108989296, LOC108992358, LOC108993316, LOC108993506, LOC109000677, LOC109001141, LOC109009557, LOC109010297, LOC109011768, LOC109015482, LOC109017877
Glycosyl transferase family 2, and Amino acid transporter, transmembrane domain: LOC108988734, LOC108992358, LOC108993316, LOC109001141, LOC109009557, LOC109010297
Glucomannan 4-beta-mannosyltransferase activity, and GH3 auxin-responsive promoter: LOC108984789, LOC108986364, LOC109000677, LOC109011768, LOC109015482, LOC109017877
Mixed, incl. Protein of unknown function (DUF789), and Protein of unknown function PDDEXK-like: LOC108987511, LOC108988599, LOC108989333, LOC108994102, LOC108998775, LOC109004293, LOC109005671, LOC109008509, LOC109013782, LOC109014422, LOC109015760, LOC109015891, LOC109017549, LOC109021277
Protein of unknown function (DUF789), and Starch grain: LOC108994102, LOC109004293, LOC109013782, LOC109015891, LOC109017549
Mixed, incl. Positive regulation of embryonic development, and Protein of unknown function PDDEXK-like: LOC108989333, LOC108998775, LOC109005671, LOC109014422, LOC109021277
Regulation of potassium ion transport, and BAG-associated GRAM protein 1-like: LOC108985855, LOC108989850, LOC108994923, LOC109013631, LOC109014345
Mixed, incl. Fucosylation, and Mg2+ transporter protein, CorA-like/Zinc transport protein ZntB: LOC108985503, LOC108989201, LOC108996140, LOC108997503, LOC108999422
